AMP biosynthesis via salvage pathway in Pseudarthrobacter phenanthrenivorans Sphe3

Class: Purine metabolism. Proteins placed by automatic annotation (unreviewed entries).

Sub-pathway: AMP from ADP
Step 1 of 1: adenylate kinase (EC 2.7.4.3). Genes: adk (Asphe3_33690, F0M3Y7), adk (Asphe3_27930, F0M9Y1), adk (Asphe3_39810, F0MC13)
  AMP + ATP = 2 ADP [RHEA:12973]
